Fatty acid beta-oxidation in Parasphingopyxis lamellibrachiae

Class: Lipid metabolism. Proteins placed by automatic annotation (unreviewed entries).

Member: 3-hydroxyacyl-CoA dehydrogenase (EC 1.1.1.35). Genes: DFR46_1599 (A0A3D9FFH1)
  a (3S)-3-hydroxyacyl-CoA + NAD(+) = a 3-oxoacyl-CoA + NADH + H(+) [RHEA:22432]
Other members. Genes: DFR46_0802 (A0A3D9FD94)
